# Solute transport > carrier-mediated transport > MOP superfamily > MATE family > metal-citrate complex transporter (FRD)

Organism: Secale cereale
Source: MapMan bin assignment (PLAZA 5.0)

Genes assigned to this bin (6):
GWHGASIY003976, GWHGASIY012423, GWHGASIY019478, GWHGASIY027301, GWHGASIY038184, GWHGASIY043257

Identifier: 24.2.4.1.3
Parent bin: Solute transport > carrier-mediated transport > MOP superfamily > MATE family
